A KEGG organism pathway
Organism: Neopusillimonas aromaticivorans (Prokaryotes > Bacteria > Betaproteobacteria > Neopusillimonas)
The steps and any description are KEGG's general ones. This genome's genes are matched to them by orthology.
Only part of this genome's gene assignments is listed here.

[Reactions]
- 3-Phospho-D-glyceroyl phosphate => D-Glyceraldehyde 3-phosphate. D-Glyceraldehyde 3-phosphate + Orthophosphate + NAD+ <=> 3-Phospho-D-glyceroyl phosphate + NADH + H+ (R01061, EC 1.2.1.12). Catalysed by glyceraldehyde 3-phosphate dehydrogenase (phosphorylating): gap (N7E01_12240).
- D-Glyceraldehyde 3-phosphate <=> Glycerone phosphate (R01015, EC 5.3.1.1). Catalysed by triosephosphate isomerase (TIM): tpiA (N7E01_13200).
- D-Glyceraldehyde 3-phosphate + Glycerone phosphate => D-Fructose 1,6-bisphosphate. D-Fructose 1,6-bisphosphate <=> Glycerone phosphate + D-Glyceraldehyde 3-phosphate (R01068, EC 4.1.2.13). Catalysed by fructose-bisphosphate aldolase, class II: fba (N7E01_12255).
- D-Fructose 6-phosphate + D-Glyceraldehyde 3-phosphate <=> D-Erythrose 4-phosphate + D-Xylulose 5-phosphate (R01067, EC 2.2.1.1). Catalysed by transketolase: tkt (N7E01_12235).
- D-Erythrose 4-phosphate + Glycerone phosphate => Sedoheptulose 1,7-bisphosphate. Sedoheptulose 1,7-bisphosphate <=> Glycerone phosphate + D-Erythrose 4-phosphate (R01829, EC 4.1.2.13). Catalysed by fructose-bisphosphate aldolase, class II: fba.
- Sedoheptulose 7-phosphate + D-Glyceraldehyde 3-phosphate <=> D-Ribose 5-phosphate + D-Xylulose 5-phosphate (R01641, EC 2.2.1.1). Catalysed by transketolase: tkt.
- Oxaloacetate => (S)-Malate. (S)-Malate + NAD+ <=> Oxaloacetate + NADH + H+ (R00342, EC 1.1.1.37). Catalysed by malate dehydrogenase: N7E01_01700.

The pathway described above: Carbon fixation in photosynthetic organisms - Neopusillimonas aromaticivorans
KEGG pathway narm00710
Class: Metabolism > Energy metabolism
